Purine metabolism in Frankia symbiont subsp. Datisca glomerata
Subsystem of Path2Models BMID000000141038, a genome-scale metabolic model of Frankia symbiont subsp. Datisca glomerata. It holds 95 reactions and 130 genes.
The model assigns no subsystems; reactions are grouped by the KEGG pathway of their KEGG reaction, so a group may be only a fragment of its pathway. Arrows are two-way because the pipeline did not curate directions.

1. ATP:pyruvate 2-O-phosphotransferase (MNXR4545_i), EC 2.7.1.40
   pyruvate + ATP ⇌ H(+) + ADP + phosphoenolpyruvate  (intracellular)
   Genes: FsymDg_1753 or FsymDg_1523 or FsymDg_0016 or FsymDg_2085 or MetaCyc_GHLT_1772_MONOMER
   KEGG R00200

2. GTP:pyruvate 2-O-phosphotransferase (MNXR59149_i), EC 2.7.1.40
   H(+) + pyruvate + GTP ⇌ H(+) + GDP(2-) + phosphoenolpyruvate  (intracellular)
   Genes: FsymDg_1753 or FsymDg_1523
   KEGG R00430

3. 2'-Deoxyguanosine 5'-diphosphate:oxidized-thioredoxin 2'-oxidoreductase (MNXR55888_i), EC 1.17.4.1
   thioredoxin + GDP(2-) ⇌ thioredoxin disulfide + H2O + dGDP  (intracellular)
   Genes: FsymDg_3598
   KEGG R02019

4. ATP:dGMP phosphotransferase (MNXR55214_i), EC 2.7.4.12, 2.7.4.8
   dGDP + ADP ⇌ ATP + dGMP(2-)  (intracellular)
   Genes: FsymDg_3312
   KEGG R02090

5. 2'-Deoxyguanosine 5'-monophosphate phosphohydrolase (MNXR3881_i), EC 3.1.3.2, 3.1.3.31, 3.1.3.5, 3.1.3.6, 3.6.1.11
   H2O + dGMP(2-) ⇌ 2'-deoxyguanosine + phosphate  (intracellular)
   Genes: FsymDg_4235
   KEGG R01968

6. Deoxyguanosine:orthophosphate ribosyltransferase (MNXR4525_i), EC 2.4.2.1, 2.4.2.4
   guanine + 2-deoxy-alpha-D-ribose 1-phosphate(2-) ⇌ 2'-deoxyguanosine + phosphate  (intracellular)
   Genes: FsymDg_1010
   KEGG R01969

7. dGTP triphosphohydrolase (MNXR3905_i), EC 3.1.5.1
   H2O + dGTP(3-) ⇌ H(+) + triphosphate(4-) + 2'-deoxyguanosine  (intracellular)
   Genes: FsymDg_1642
   KEGG R01856

8. ATP:deoxyguanosine 5'-phosphotransferase (MNXR1527_i), EC 2.7.1.113, 2.7.1.74
   H(+) + dGMP(2-) + ADP ⇌ ATP + 2'-deoxyguanosine  (intracellular)
   Genes: FsymDg_4235
   KEGG R01967

9. 2'-Deoxyguanosine 5'-triphosphate diphosphohydrolase (MNXR3894_i), EC 3.5.4.25, 3.6.1.-, 3.6.1.19, 3.6.1.23, 3.6.1.55, 3.6.1.56
   H2O + dGTP(3-) ⇌ H(+) + diphosphate(3-) + dGMP(2-)  (intracellular)
   Genes: FsymDg_0753 or FsymDg_1247
   KEGG R01855

10. 5-phosphoribosylamine:diphosphate phospho-alpha-D-ribosyltransferase (glutamate-amidating) (MNXR55597_i), EC 2.4.2.14
   H2O + L-glutamine zwitterion + 5-phosphoribosyl diphosphate ⇌ diphosphate(3-) + 5-phosphonato-D-ribosylaminium(1-) + L-glutamate  (intracellular)
   Genes: FsymDg_0273 or MetaCyc_GHLT_278_MONOMER
   KEGG R01072

11. Xanthosine-5'-phosphate:L-glutamine amido-ligase (AMP-forming) (MNXR32727_i), EC 6.3.4.1, 6.3.5.2
   H2O + 5'-xanthylate(2-) + ATP + L-glutamine zwitterion ⇌ 2 H(+) + diphosphate(3-) + GMP(3-) + AMP + L-glutamate  (intracellular)
   Genes: FsymDg_3900 or MetaCyc_GHLT_2573_MONOMER or MetaCyc_GHLT_3931_MONOMER
   KEGG R01231

12. 5'-Phosphoribosylformylglycinamide:L-glutamine amido-ligase (ADP-forming) (MNXR55855_i), EC 6.3.5.3
   H2O + ATP + L-glutamine zwitterion + N(2)-formyl-N(1)-(5-phospho-D-ribosyl)glycinamide(2-) ⇌ H(+) + 2-(Formamido)-N1-(5-prime-phosphoribosyl)acetamidine + ADP + L-glutamate + phosphate  (intracellular)
   Genes: FsymDg_0148 or FsymDg_0151 or FsymDg_0163 or MetaCyc_GHLT_167_MONOMER or MetaCyc_GHLT_152_MONOMER or MetaCyc_GHLT_155_MONOMER
   KEGG R04463

13. 2-(Formamido)-N1-(5-phosphoribosyl)acetamidine cyclo-ligase (ADP-forming) (MNXR55853_i), EC 6.3.3.1
   H(+) + ATP + 2-(Formamido)-N1-(5-prime-phosphoribosyl)acetamidine ⇌ H(+) + 5-amino-1-(5-phosphonato-D-ribosyl)imidazol-3-ium + ADP + phosphate  (intracellular)
   Genes: FsymDg_0274 or MetaCyc_GHLT_279_MONOMER
   KEGG R04208

14. 1-(5-phospho-D-ribosyl)-5-amino-4-imidazolecarboxylate carboxy-lyase (MNXR592_i), EC 4.1.1.21
   2 H(+) + 5-amino-1-(5-phosphonato-D-ribosyl)imidazole-4-carboxylate ⇌ CO(2) + 5-amino-1-(5-phosphonato-D-ribosyl)imidazol-3-ium  (intracellular)
   Genes: MetaCyc_GHLT_4425_MONOMER
   KEGG R04209

15. 5-amino-1-(5-phospho-D-ribosyl)imidazole:carbon-dioxide ligase (ADP-forming) (MNXR590_i), EC 6.3.4.18
   2 H(+) + 5-carboxylatoamino-1-(5-O-phosphonato-D-ribosyl)imidazole(3-) + ADP + phosphate ⇌ ATP + 5-amino-1-(5-phosphonato-D-ribosyl)imidazol-3-ium + bicarbonate  (intracellular)
   KEGG R07404

16. Urea amidohydrolase (MNXR5297_i), EC 3.5.1.5
   2 H(+) + urea + H2O ⇌ CO(2) + 2 NH4(+)  (intracellular)
   Genes: FsymDg_1191 or FsymDg_1192 or FsymDg_1193 or MetaCyc_GHLT_1208_MONOMER or MetaCyc_GHLT_1209_MONOMER or MetaCyc_GHLT_1210_MONOMER
   KEGG R00131

17. ATP:carbamate phosphotransferase (MNXR1064_i), EC 2.7.2.2
   2 H(+) + carbamoyl phosphate(2-) + ADP ⇌ CO(2) + NH4(+) + ATP  (intracellular)
   KEGG R00150

18. 2-oxo-4-hydroxy-4-carboxy-5-ureidoimidazoline decarboxylase (MNXR60197_i), EC 4.1.1.-, 4.1.1.n1
   H(+) + 5-hydroxy-2-oxo-4-ureido-2,5-dihydro-1H-imidazole-5-carboxylate ⇌ CO(2) + Allantoin  (intracellular)
   Genes: MetaCyc_GHLT_1218_MONOMER
   KEGG R06604, R06605

19. Allantoin amidohydrolase (MNXR55024_i), EC 3.5.2.5
   H2O + Allantoin ⇌ H(+) + allantoate  (intracellular)
   Genes: MetaCyc_GHLT_3344_MONOMER
   KEGG R02424, R02425

20. Allantoate amidinohydrolase (MNXR665_i), EC 3.5.3.4
   H2O + allantoate ⇌ urea + (-)-ureidoglycolate  (intracellular)
   Genes: MetaCyc_GHLT_1218_MONOMER
   KEGG R02422

21. (S)-ureidoglycolate urea-lyase (glyoxylate-forming) (MNXR5684_i), EC 4.3.2.3
   urea + glyoxylate ⇌ (-)-ureidoglycolate  (intracellular)
   Genes: MetaCyc_GHLT_3764_MONOMER
   KEGG R00776

22. Deoxyadenosine aminohydrolase (MNXR1403_i), EC 3.5.4.17, 3.5.4.4
   H(+) + H2O + 2'-deoxyadenosine ⇌ NH4(+) + 2'-deoxyinosine  (intracellular)
   Genes: FsymDg_0807 or FsymDg_1004 or FsymDg_4011 or MetaCyc_GHLT_822_MONOMER or MetaCyc_GHLT_1020_MONOMER or MetaCyc_GHLT_4046_MONOMER
   KEGG R02556

23. Deoxyinosine:orthophosphate ribosyltransferase (MNXR4527_i), EC 2.4.2.1, 2.4.2.4
   hypoxanthine + 2-deoxy-alpha-D-ribose 1-phosphate(2-) ⇌ phosphate + 2'-deoxyinosine  (intracellular)
   Genes: FsymDg_1010
   KEGG R02748

24. Adenosine aminohydrolase (MNXR466_i), EC 3.5.4.4
   H(+) + H2O + adenosine ⇌ NH4(+) + inosine  (intracellular)
   Genes: FsymDg_0807 or FsymDg_1004 or FsymDg_4011 or MetaCyc_GHLT_822_MONOMER or MetaCyc_GHLT_1020_MONOMER or MetaCyc_GHLT_4046_MONOMER
   KEGG R01560

25. Inosine 5'-monophosphate phosphohydrolase (MNXR3873_i), EC 3.1.3.1, 3.1.3.31, 3.1.3.5
   inosine + phosphate ⇌ IMP(2-) + H2O  (intracellular)
   Genes: FsymDg_4235
   KEGG R01126

26. IMP:L-aspartate ligase (GDP-forming) (MNXR54990_i), EC 6.3.4.4
   H(+) + IMP(2-) + L-aspartate(1-) + GTP ⇌ 2 H(+) + GDP(2-) + N(6)-(1,2-dicarboxylatoethyl)-AMP(4-) + phosphate  (intracellular)
   Genes: FsymDg_3527 or FsymDg_4384 or MetaCyc_GHLT_3555_MONOMER or MetaCyc_GHLT_4422_MONOMER
   KEGG R01135

27. N6-(1,2-dicarboxyethyl)AMP AMP-lyase (fumarate-forming) (MNXR514_i), EC 4.3.2.2
   AMP + fumarate(2-) ⇌ N(6)-(1,2-dicarboxylatoethyl)-AMP(4-)  (intracellular)
   Genes: FsymDg_4388 or MetaCyc_GHLT_4426_MONOMER
   KEGG R01083

28. ATP:GMP phosphotransferase (MNXR55568_i), EC 2.7.4.8
   H(+) + GMP(3-) + ATP ⇌ GDP(2-) + ADP  (intracellular)
   Genes: FsymDg_3312 or MetaCyc_GHLT_3339_MONOMER
   KEGG R00332

29. polyribonucleotide:phosphate guanylyltransferase (MNXR59154_i), EC 2.7.7.8
   A 3'-phosphopolynucleotide + phosphate ⇌ GDP(2-) + A 3'-phosphopolynucleotide  (intracellular)
   Genes: FsymDg_3633
   KEGG R00439

30. polyribonucleotide:phosphate adenylyltransferase (MNXR59152_i), EC 2.7.7.8
   A 3'-phosphopolynucleotide + phosphate ⇌ A 3'-phosphopolynucleotide + ADP  (intracellular)
   Genes: FsymDg_3633
   KEGG R00437

31. ATP:polynucleotide adenylyltransferase (MNXR59150_i), EC 2.7.7.19, 2.7.7.48, 2.7.7.6
   ATP + A 3'-phosphopolynucleotide ⇌ diphosphate(3-) + A 3'-phosphopolynucleotide  (intracellular)
   Genes: FsymDg_3311 or FsymDg_3933 or FsymDg_3970 or FsymDg_3971
   KEGG R00435

32. GTP:RNA guanylyltransferase (DNA-directed) (MNXR59156_i), EC 2.7.7.48, 2.7.7.6
   A 3'-phosphopolynucleotide + GTP ⇌ diphosphate(3-) + A 3'-phosphopolynucleotide  (intracellular)
   Genes: FsymDg_3311 or FsymDg_3933 or FsymDg_3970 or FsymDg_3971
   KEGG R00441

33. ATP diphosphate-lyase (cyclizing; 3',5'-cyclic-AMP-forming) (MNXR485_i), EC 4.6.1.1
   ATP ⇌ diphosphate(3-) + 3',5'-cyclic AMP(1-)  (intracellular)
   Genes: FsymDg_4114 or MetaCyc_GHLT_4149_MONOMER or MetaCyc_GHLT_4353_MONOMER or MetaCyc_GHLT_4512_MONOMER
   KEGG R00089

34. Deoxyadenosine 5'-triphosphate:DNA deoxynucleotidyltransferase (DNA-directed) (MNXR14582_i), EC 2.7.7.7
   diphosphate(3-) + DNA ⇌ dATP + DNA  (intracellular)
   Genes: FsymDg_0007 or FsymDg_0598 or FsymDg_1611 or FsymDg_2135 or FsymDg_3175 or FsymDg_3357 or FsymDg_3730 or FsymDg_4342
   KEGG R00375

35. ATP:dADP phosphotransferase (MNXR55765_i), EC 2.7.4.6
   ATP + dADP ⇌ dATP + ADP  (intracellular)
   Genes: FsymDg_1523 or FsymDg_1753 or MetaCyc_GHLT_1541_MONOMER
   KEGG R01137

36. dATP:pyruvate 2-O-phosphotransferase (MNXR59224_i), EC 2.7.1.40
   pyruvate + dATP ⇌ H(+) + dADP + phosphoenolpyruvate  (intracellular)
   Genes: FsymDg_1753 or FsymDg_1523
   KEGG R01138

37. 2'-Deoxyadenosine 5'-diphosphate:oxidized-thioredoxin 2'-oxidoreductase (MNXR55886_i), EC 1.17.4.1
   thioredoxin + ADP ⇌ thioredoxin disulfide + H2O + dADP  (intracellular)
   Genes: FsymDg_3598 or MetaCyc_GHLT_3626_MONOMER
   KEGG R02017

38. ATP:dAMP phosphotransferase (MNXR55198_i), EC 2.7.4.11, 2.7.4.3
   dADP + ADP ⇌ ATP + dAMP  (intracellular)
   Genes: FsymDg_3940 or FsymDg_4128
   KEGG R01547

39. 2'-Deoxyadenosine 5'-monophosphate phosphohydrolase (MNXR3879_i), EC 3.1.3.5
   H2O + dAMP ⇌ 2'-deoxyadenosine + phosphate  (intracellular)
   Genes: FsymDg_4235
   KEGG R02088

40. Deoxyadenosine:orthophosphate ribosyltransferase (MNXR4523_i), EC 2.4.2.1, 2.4.2.4
   adenine + 2-deoxy-alpha-D-ribose 1-phosphate(2-) ⇌ 2'-deoxyadenosine + phosphate  (intracellular)
   Genes: FsymDg_1010
   KEGG R02557

41. ATP:deoxyadenosine 5'-phosphotransferase (MNXR1405_i), EC 2.7.1.74, 2.7.1.76
   H(+) + dAMP + ADP ⇌ ATP + 2'-deoxyadenosine  (intracellular)
   Genes: FsymDg_4235
   KEGG R02089

42. dGTP:pyruvate 2-O-phosphotransferase (MNXR59293_i), EC 2.7.1.40
   pyruvate + dGTP(3-) ⇌ H(+) + dGDP + phosphoenolpyruvate  (intracellular)
   Genes: FsymDg_1753 or FsymDg_1523
   KEGG R01858

43. ATP:dGDP phosphotransferase (MNXR55762_i), EC 2.7.4.6
   H(+) + ATP + dGDP ⇌ dGTP(3-) + ADP  (intracellular)
   Genes: FsymDg_1523 or FsymDg_1753 or MetaCyc_GHLT_1541_MONOMER
   KEGG R01857

44. Deoxyguanosine 5'-triphosphate:DNA deoxynucleotidyltransferase (DNA-directed) (MNXR14583_i), EC 2.7.7.7
   diphosphate(3-) + DNA ⇌ dGTP(3-) + DNA  (intracellular)
   Genes: FsymDg_0007 or FsymDg_0598 or FsymDg_1611 or FsymDg_2135 or FsymDg_3175 or FsymDg_3357 or FsymDg_3730 or FsymDg_4342
   KEGG R00376

45. AMP:diphosphate phospho-D-ribosyltransferase (MNXR54984_i), EC 2.4.2.7, 2.4.2.8
   adenine + 5-phosphoribosyl diphosphate ⇌ diphosphate(3-) + AMP  (intracellular)
   Genes: FsymDg_2545 or MetaCyc_GHLT_2564_MONOMER
   KEGG R00190

46. Xanthosine-5'-phosphate:ammonia ligase (AMP-forming) (MNXR2788_i), EC 6.3.4.1, 6.3.5.2
   2 H(+) + diphosphate(3-) + GMP(3-) + AMP ⇌ NH4(+) + 5'-xanthylate(2-) + ATP  (intracellular)
   Genes: FsymDg_3900 or MetaCyc_GHLT_3931_MONOMER
   KEGG R01230

47. Adenine aminohydrolase (MNXR473_i), EC 3.5.4.2
   H(+) + adenine + H2O ⇌ NH4(+) + hypoxanthine  (intracellular)
   Genes: FsymDg_1194 or MetaCyc_GHLT_1211_MONOMER
   KEGG R01244

48. IMP:diphosphate phospho-D-ribosyltransferase (MNXR55640_i), EC 2.4.2.8
   hypoxanthine + 5-phosphoribosyl diphosphate ⇌ diphosphate(3-) + IMP(2-)  (intracellular)
   Genes: FsymDg_0675 or MetaCyc_GHLT_688_MONOMER
   KEGG R01132

49. IMP:NAD+ oxidoreductase (MNXR3100_i), EC 1.1.1.205
   H(+) + NADH(2-) + 5'-xanthylate(2-) ⇌ IMP(2-) + H2O + NAD(+)  (intracellular)
   Genes: FsymDg_3908 or FsymDg_3909 or MetaCyc_GHLT_3939_MONOMER or MetaCyc_GHLT_3940_MONOMER
   KEGG R01130

50. Inosine 5'-triphosphate pyrophosphohydrolase (MNXR3904_i), EC 3.6.1.-, 3.6.1.19, 3.6.1.8
   H2O + ITP(3-) ⇌ H(+) + diphosphate(3-) + IMP(2-)  (intracellular)
   Genes: FsymDg_0753 or FsymDg_1247
   KEGG R00720

51. IMP 1,2-hydrolase (decyclizing) (MNXR3099_i), EC 2.1.2.3, 3.5.4.10
   IMP(2-) + H2O ⇌ 5-formamido-1-(5-phospho-D-ribosyl)imidazole-4-carboxamide(2-)  (intracellular)
   Genes: FsymDg_3889 or MetaCyc_GHLT_3920_MONOMER
   KEGG R01127

52. 10-Formyltetrahydrofolate:5'-phosphoribosyl-5-amino-4-imidazolecarboxamide formyltransferase (MNXR588_i), EC 2.1.2.3
   10-formyltetrahydrofolate(2-) + 5-amino-1-(5-phospho-D-ribosyl)imidazole-4-carboxamide(2-) ⇌ 5-formamido-1-(5-phospho-D-ribosyl)imidazole-4-carboxamide(2-) + (6S)-5,6,7,8-tetrahydrofolate  (intracellular)
   Genes: FsymDg_3889 or FsymDg_3890 or MetaCyc_GHLT_3920_MONOMER
   KEGG R04560

53. 5-formaminoimidazole-4-carboxamide-1-beta-D-ribofuranosyl 5'-monophosphate synthetase (MNXR589_i), EC 6.3.4.-
   ATP + 5-amino-1-(5-phospho-D-ribosyl)imidazole-4-carboxamide(2-) + formate ⇌ 5-formamido-1-(5-phospho-D-ribosyl)imidazole-4-carboxamide(2-) + ADP + phosphate  (intracellular)
   Genes: FsymDg_3889
   KEGG R06975

54. 10-Formyltetrahydrofolate:5'-phosphoribosylglycinamide formyltransferase (MNXR2551_i), EC 2.1.2.2
   H(+) + N(2)-formyl-N(1)-(5-phospho-D-ribosyl)glycinamide(2-) + (6S)-5,6,7,8-tetrahydrofolate ⇌ 10-formyltetrahydrofolate(2-) + N(1)-(5-phospho-D-ribosyl)glycinamide(1-)  (intracellular)
   Genes: FsymDg_3890 or FsymDg_3889 or MetaCyc_GHLT_3921_MONOMER
   KEGG R04325

55. 5-Phospho-D-ribosylamine:glycine ligase (ADP-forming) (MNXR4421_i), EC 6.3.4.13
   H(+) + N(1)-(5-phospho-D-ribosyl)glycinamide(1-) + ADP + phosphate ⇌ glycine + ATP + 5-phosphonato-D-ribosylaminium(1-)  (intracellular)
   Genes: FsymDg_4386 or MetaCyc_GHLT_4424_MONOMER
   KEGG R04144

56. 5'-Inosinate phosphoribohydrolase (MNXR56494_i), EC 3.2.2.12
   hypoxanthine + D-ribose 5-phosphate ⇌ IMP(2-) + H2O  (intracellular)
   Genes: FsymDg_0675
   KEGG R01128

57. XMP:pyrophosphate phosphoribosyltransferase (MNXR56050_i), EC 2.4.2.22, 2.4.2.8
   9H-xanthine + 5-phosphoribosyl diphosphate ⇌ diphosphate(3-) + 5'-xanthylate(2-)  (intracellular)
   Genes: FsymDg_0675
   KEGG R02142

58. GMP:diphosphate 5-phospho-alpha-D-ribosyltransferase (MNXR55611_i), EC 2.4.2.22, 2.4.2.7, 2.4.2.8
   guanine + 5-phosphoribosyl diphosphate ⇌ diphosphate(3-) + GMP(3-)  (intracellular)
   Genes: FsymDg_0675 or FsymDg_2545 or MetaCyc_GHLT_688_MONOMER
   KEGG R01229

59. Guanosine 5'-monophosphate phosphohydrolase (MNXR3882_i), EC 3.1.3.1, 3.1.3.2, 3.1.3.25, 3.1.3.31, 3.1.3.5, 3.1.3.6, 3.6.1.11
   guanosine + phosphate ⇌ GMP(3-) + H2O  (intracellular)
   Genes: FsymDg_4235
   KEGG R01227

60. GTP diphosphohydrolase (diphosphate-forming) (MNXR3897_i), EC 3.5.4.25, 3.6.1.19, 3.6.1.55, 3.6.1.8, 3.6.1.9
   H2O + GTP ⇌ H(+) + diphosphate(3-) + GMP(3-)  (intracellular)
   Genes: FsymDg_0753 or FsymDg_1247
   KEGG R00426

61. ATP:sulfate adenylyltransferase (MNXR4764_i), EC 2.7.7.4
   H(+) + ATP + sulfate ⇌ diphosphate(3-) + adenosine 5'-phosphosulfate  (intracellular)
   Genes: FsymDg_1841 or FsymDg_1843 or MetaCyc_GHLT_1861_MONOMER or MetaCyc_GHLT_1862_MONOMER or MetaCyc_GHLT_3994_MONOMER
   KEGG R00529

62. ATP:adenylylsulfate 3'-phosphotransferase (MNXR513_i), EC 2.7.1.25
   H(+) + 3'-phosphoadenosine-5'-phosphosulfate + ADP ⇌ adenosine 5'-phosphosulfate + ATP  (intracellular)
   Genes: FsymDg_1842 or MetaCyc_GHLT_1859_MONOMER
   KEGG R00509

63. XTP pyrophosphohydrolase (MNXR3896_i), EC 3.6.1.-, 3.6.1.19
   H(+) + diphosphate(3-) + 5'-xanthylate(2-) ⇌ XTP(3-) + H2O  (intracellular)
   Genes: FsymDg_0753 or FsymDg_1247
   KEGG R02720

64. 2'-Deoxyinosine-5'-triphosphate pyrophosphohydrolase (MNXR55792_i), EC 3.6.1.-, 3.6.1.19
   dITP + H2O ⇌ H(+) + diphosphate(3-) + dIMP  (intracellular)
   Genes: FsymDg_0753 or FsymDg_1247
   KEGG R03531

65. GTP diphosphate-lyase (cyclizing; 3',5'-cyclic-GMP-forming) (MNXR2843_i), EC 4.6.1.1, 4.6.1.2
   diphosphate(3-) + 3',5'-cyclic GMP(1-) ⇌ GTP  (intracellular)
   Genes: FsymDg_4114 or MetaCyc_GHLT_4353_MONOMER or MetaCyc_GHLT_4512_MONOMER
   KEGG R00434

66. 1-(5'-Phosphoribosyl)-5-amino-4-imidazolecarboxamide:pyrophosphate phosphoribosyltransferase (MNXR54985_i), EC 2.4.2.7
   5-phosphoribosyl diphosphate + 5-amino-4-imidazolecarboxyamide ⇌ diphosphate(3-) + 5-amino-1-(5-phospho-D-ribosyl)imidazole-4-carboxamide(2-)  (intracellular)
   Genes: FsymDg_2545
   KEGG R04378

67. 1-(5'-Phosphoribosyl)-5-amino-4-(N-succinocarboxamide)-imidazole AMP-lyase (MNXR515_i), EC 4.3.2.2
   (2S)-2-[5-amino-1-(5-O-phosphonato-beta-D-ribosyl)imidazole-4-carboxamido]succinate ⇌ 5-amino-1-(5-phospho-D-ribosyl)imidazole-4-carboxamide(2-) + fumarate(2-)  (intracellular)
   Genes: FsymDg_4388 or MetaCyc_GHLT_4426_MONOMER
   KEGG R04559

68. guanosine-3',5'-bis(diphosphate) 3'-diphosphohydrolase (MNXR55843_i), EC 3.1.7.2
   H(+) + guanosine 3',5'-bis(diphosphate) + H2O ⇌ diphosphate(3-) + GDP(2-)  (intracellular)
   Genes: MetaCyc_GHLT_2562_MONOMER
   KEGG R00336

69. ATP:GDP phosphotransferase (MNXR55757_i), EC 2.7.4.6, 2.7.4.8
   H(+) + GTP + ADP ⇌ ATP + GDP(2-)  (intracellular)
   Genes: FsymDg_1523 or FsymDg_1753 or MetaCyc_GHLT_1541_MONOMER
   KEGG R00330

70. GTP phosphohydrolase (MNXR55786_i), EC 3.6.1.15, 3.6.1.3, 3.6.1.5, 3.6.5.-, 3.6.5.1, 3.6.5.2, 3.6.5.3, 3.6.5.4, 3.6.5.5, 3.6.5.6, 3.6.5.n1
   H(+) + H2O + GTP ⇌ H(+) + GDP(2-) + phosphate  (intracellular)
   Genes: MetaCyc_GHLT_977_MONOMER
   KEGG R00335

71. Xanthosine 5'-phosphate phosphohydrolase (MNXR3872_i), EC 3.1.3.5
   H2O + 5'-xanthylate(2-) ⇌ xanthosine + phosphate  (intracellular)
   Genes: FsymDg_4235
   KEGG R02719

72. Xanthosine:orthophosphate ribosyltransferase (MNXR4528_i), EC 2.4.2.-, 2.4.2.1
   9H-xanthine + alpha-D-ribose 1-phosphate(2-) ⇌ xanthosine + phosphate  (intracellular)
   Genes: FsymDg_1010 or MetaCyc_GHLT_1026_MONOMER
   KEGG R02297

73. urate,NADH:oxygen oxidoreductase (5-hydroxyisourate forming) (MNXR8992_i), EC 1.14.13.113
   H(+) + NADH(2-) + dioxygen + 7,9-dihydro-1H-purine-2,6,8(3H)-trione ⇌ 5-hydroxyisouric acid + H2O + NAD(+)  (intracellular)
   Genes: FsymDg_1782
   KEGG R09514

74. Urate:oxygen oxidoreductase (MNXR7357_i), EC 1.7.3.3
   H2O + dioxygen + 7,9-dihydro-1H-purine-2,6,8(3H)-trione ⇌ 5-hydroxyisouric acid + hydrogen peroxide  (intracellular)
   Genes: FsymDg_1782
   KEGG R02106

75. 5-hydroxyisourate amidohydrolase (MNXR8375_i), EC 3.5.2.17
   H(+) + 5-hydroxy-2-oxo-4-ureido-2,5-dihydro-1H-imidazole-5-carboxylate ⇌ 5-hydroxyisouric acid + H2O  (intracellular)
   Genes: FsymDg_1202 or MetaCyc_GHLT_1219_MONOMER
   KEGG R06601

76. hypoxanthine:NAD+ oxidoreductase (MNXR3054_i), EC 1.1.1.204, 1.17.1.4
   H2O + hypoxanthine + NAD(+) ⇌ H(+) + NADH(2-) + 9H-xanthine  (intracellular)
   Genes: MetaCyc_GHLT_1216_MONOMER
   KEGG R01768

77. Guanine aminohydrolase (MNXR2844_i), EC 3.5.4.3
   H(+) + H2O + guanine ⇌ NH4(+) + 9H-xanthine  (intracellular)
   KEGG R01676

78. inosine:phosphate alpha-D-ribosyltransferase (MNXR4526_i), EC 2.4.2.1, 2.4.2.15, 2.4.2.44
   hypoxanthine + alpha-D-ribose 1-phosphate(2-) ⇌ inosine + phosphate  (intracellular)
   Genes: FsymDg_1010
   KEGG R01863

79. ATP:D-ribose-5-phosphate diphosphotransferase (MNXR55861_i), EC 2.7.6.1
   H(+) + AMP + 5-phosphoribosyl diphosphate ⇌ ATP + D-ribose 5-phosphate  (intracellular)
   Genes: FsymDg_0742 or MetaCyc_GHLT_757_MONOMER
   KEGG R01049

80. D-Ribose 1,5-phosphomutase (MNXR55844_i), EC 5.4.2.2, 5.4.2.7
   alpha-D-ribose 1-phosphate(2-) ⇌ D-ribose 5-phosphate  (intracellular)
   Genes: FsymDg_1552
   KEGG R01057

81. ADP-ribose ribophosphohydrolase (MNXR54983_i), EC 3.6.1.-, 3.6.1.13, 3.6.1.21, 3.6.1.53
   H2O + ADP-D-ribose ⇌ 2 H(+) + AMP + D-ribose 5-phosphate  (intracellular)
   Genes: FsymDg_3248
   KEGG R01054

82. 1-(5-Phosphoribosyl)-5-amino-4-carboxyimidazole:L-aspartate ligase (ADP-forming) (MNXR4425_i), EC 6.3.2.6
   H(+) + (2S)-2-[5-amino-1-(5-O-phosphonato-beta-D-ribosyl)imidazole-4-carboxamido]succinate + ADP + phosphate ⇌ ATP + L-aspartate(1-) + 5-amino-1-(5-phosphonato-D-ribosyl)imidazole-4-carboxylate  (intracellular)
   Genes: FsymDg_4389 or MetaCyc_GHLT_4427_MONOMER
   KEGG R04591

83. 5-carboxyamino-1-(5-phospho-D-ribosyl)imidazole carboxymutase (MNXR591_i), EC 5.4.99.18
   5-amino-1-(5-phosphonato-D-ribosyl)imidazole-4-carboxylate ⇌ 5-carboxylatoamino-1-(5-O-phosphonato-D-ribosyl)imidazole(3-)  (intracellular)
   Genes: FsymDg_4387 or MetaCyc_GHLT_4425_MONOMER
   KEGG R07405

84. ATP:ADP phosphatransferase (MNXR883_i), EC 2.4.2.12, 2.7.4.6, 3.6.4.10
   ATP + ADP ⇌ ATP + ADP  (intracellular)
   Genes: FsymDg_1523 or FsymDg_1753
   KEGG R00124

85. ATP:AMP phosphotransferase (MNXR479_i), EC 2.7.4.3
   AMP + ATP ⇌ 2 ADP  (intracellular)
   Genes: FsymDg_3940 or FsymDg_4128 or MetaCyc_GHLT_3971_MONOMER or MetaCyc_GHLT_4163_MONOMER
   KEGG R00127

86. ATP:adenosine 5'-phosphotransferase (MNXR486_i), EC 2.7.1.20, 2.7.1.74
   H(+) + AMP + ADP ⇌ adenosine + ATP  (intracellular)
   Genes: FsymDg_3196 or FsymDg_4235 or MetaCyc_GHLT_3220_MONOMER
   KEGG R00185

87. Adenosine 5'-monophosphate phosphohydrolase (MNXR3880_i), EC 3.1.3.1, 3.1.3.2, 3.1.3.31, 3.1.3.5, 3.1.3.6, 3.6.1.11, 3.6.1.5, 3.6.1.9
   adenosine + phosphate ⇌ AMP + H2O  (intracellular)
   Genes: FsymDg_4235 or FsymDg_3196
   KEGG R00183

88. Adenosine:phosphate alpha-D-ribosyltransferase (MNXR4522_i), EC 2.4.2.1, 2.4.2.28
   adenosine + phosphate ⇌ adenine + alpha-D-ribose 1-phosphate(2-)  (intracellular)
   Genes: FsymDg_1010
   KEGG R01561

89. Adenosine ribohydrolase (MNXR56080_i), EC 3.2.2.1, 3.2.2.7, 3.2.2.8
   H2O + adenosine ⇌ adenine + beta-D-ribose  (intracellular)
   Genes: FsymDg_1010
   KEGG R01245

90. guanosine:phosphate alpha-D-ribosyltransferase (MNXR4524_i), EC 2.4.2.1, 2.4.2.15
   guanine + alpha-D-ribose 1-phosphate(2-) ⇌ guanosine + phosphate  (intracellular)
   Genes: FsymDg_1010 or MetaCyc_GHLT_1026_MONOMER
   KEGG R02147

91. ATP:IDP phosphotransferase (MNXR55766_i), EC 2.7.4.6
   H(+) + ATP + IDP ⇌ ITP(3-) + ADP  (intracellular)
   Genes: FsymDg_1523
   KEGG R00722

92. guanosine 3'-diphosphate 5'-triphosphate 5'-phosphohydrolase (MNXR55609_i), EC 3.6.1.11, 3.6.1.40
   2 H(+) + guanosine 3',5'-bis(diphosphate) + phosphate ⇌ H(+) + guanosine 3'-diphosphate 5'-triphosphate + H2O  (intracellular)
   Genes: FsymDg_0758 or FsymDg_4065
   KEGG R03409

93. ATP:GTP 3'-diphosphotransferase (MNXR55610_i), EC 2.7.6.5
   H(+) + AMP + guanosine 3'-diphosphate 5'-triphosphate ⇌ ATP + GTP  (intracellular)
   Genes: FsymDg_2542 or FsymDg_2543 or MetaCyc_GHLT_2561_MONOMER or MetaCyc_GHLT_2562_MONOMER
   KEGG R00429

94. ATP:dIDP phosphotransferase (MNXR55758_i), EC 2.7.4.6
   dIDP + ATP ⇌ dITP + ADP  (intracellular)
   Genes: FsymDg_1523
   KEGG R03530

95. ATP phosphohydrolase (MNXR892_i), EC 3.6.3.6
   H2O + ATP ⇌ H(+) + ADP + phosphate  (intracellular)
   Genes: MetaCyc_GHLT_1328_MONOMER or MetaCyc_GHLT_2670_MONOMER or MetaCyc_GHLT_3910_MONOMER or MetaCyc_GHLT_2244_MONOMER or MetaCyc_GHLT_3909_MONOMER or MetaCyc_GHLT_68_MONOMER or MetaCyc_GHLT_1116_MONOMER or MetaCyc_GHLT_1567_MONOMER or MetaCyc_GHLT_2669_MONOMER or MetaCyc_GHLT_3145_MONOMER or MetaCyc_GHLT_3156_MONOMER or MetaCyc_GHLT_3394_MONOMER or MetaCyc_GHLT_1264_MONOMER or MetaCyc_GHLT_687_MONOMER or MetaCyc_GHLT_1797_MONOMER
   KEGG R00086

Genes: FsymDg_1753, FsymDg_1523, FsymDg_0016, FsymDg_2085, MetaCyc_GHLT_1772_MONOMER, FsymDg_0742, MetaCyc_GHLT_757_MONOMER, FsymDg_1552, FsymDg_3598, FsymDg_0273, MetaCyc_GHLT_278_MONOMER, FsymDg_4386, MetaCyc_GHLT_4424_MONOMER, FsymDg_3890, FsymDg_3889, MetaCyc_GHLT_3921_MONOMER, FsymDg_0274, MetaCyc_GHLT_279_MONOMER, MetaCyc_GHLT_3920_MONOMER, FsymDg_4388, MetaCyc_GHLT_4426_MONOMER, FsymDg_4389, MetaCyc_GHLT_4427_MONOMER, FsymDg_3633, FsymDg_4114, MetaCyc_GHLT_4149_MONOMER, MetaCyc_GHLT_4353_MONOMER, MetaCyc_GHLT_4512_MONOMER, FsymDg_3311, FsymDg_3933, FsymDg_3970, FsymDg_3971, FsymDg_0007, FsymDg_0598, FsymDg_1611, FsymDg_2135, FsymDg_3175, FsymDg_3357, FsymDg_3730, FsymDg_4342, MetaCyc_GHLT_1541_MONOMER, MetaCyc_GHLT_3626_MONOMER, FsymDg_3940, FsymDg_4128, MetaCyc_GHLT_3971_MONOMER, MetaCyc_GHLT_4163_MONOMER, FsymDg_3527, FsymDg_4384, MetaCyc_GHLT_3555_MONOMER, MetaCyc_GHLT_4422_MONOMER, FsymDg_4235, FsymDg_3196, MetaCyc_GHLT_3220_MONOMER, FsymDg_2545, MetaCyc_GHLT_2564_MONOMER, FsymDg_0807, FsymDg_1004, FsymDg_4011, MetaCyc_GHLT_822_MONOMER, MetaCyc_GHLT_1020_MONOMER, MetaCyc_GHLT_4046_MONOMER, FsymDg_1010, MetaCyc_GHLT_1026_MONOMER, FsymDg_1194, MetaCyc_GHLT_1211_MONOMER, FsymDg_3908, FsymDg_3909, MetaCyc_GHLT_3939_MONOMER, MetaCyc_GHLT_3940_MONOMER, FsymDg_3900, MetaCyc_GHLT_3931_MONOMER, MetaCyc_GHLT_2573_MONOMER, FsymDg_0675, MetaCyc_GHLT_688_MONOMER, FsymDg_3312, MetaCyc_GHLT_3339_MONOMER, FsymDg_1782, FsymDg_1191, FsymDg_1192, FsymDg_1193, MetaCyc_GHLT_1208_MONOMER, MetaCyc_GHLT_1209_MONOMER, MetaCyc_GHLT_1210_MONOMER, FsymDg_1202, MetaCyc_GHLT_1219_MONOMER, FsymDg_0758, FsymDg_4065, FsymDg_2542, FsymDg_2543, MetaCyc_GHLT_2561_MONOMER, MetaCyc_GHLT_2562_MONOMER, FsymDg_1841, FsymDg_1843, MetaCyc_GHLT_1861_MONOMER, MetaCyc_GHLT_1862_MONOMER, MetaCyc_GHLT_3994_MONOMER, FsymDg_0148, FsymDg_0151, FsymDg_0163, MetaCyc_GHLT_167_MONOMER, MetaCyc_GHLT_152_MONOMER, MetaCyc_GHLT_155_MONOMER, FsymDg_0753, FsymDg_1247, FsymDg_1642, FsymDg_3248, FsymDg_4387, MetaCyc_GHLT_4425_MONOMER, FsymDg_1842, MetaCyc_GHLT_1859_MONOMER, MetaCyc_GHLT_1328_MONOMER, MetaCyc_GHLT_2670_MONOMER, MetaCyc_GHLT_3910_MONOMER, MetaCyc_GHLT_2244_MONOMER, MetaCyc_GHLT_3909_MONOMER, MetaCyc_GHLT_68_MONOMER, MetaCyc_GHLT_1116_MONOMER, MetaCyc_GHLT_1567_MONOMER, MetaCyc_GHLT_2669_MONOMER, MetaCyc_GHLT_3145_MONOMER, MetaCyc_GHLT_3156_MONOMER, MetaCyc_GHLT_3394_MONOMER, MetaCyc_GHLT_1264_MONOMER, MetaCyc_GHLT_687_MONOMER, MetaCyc_GHLT_1797_MONOMER, MetaCyc_GHLT_1218_MONOMER, MetaCyc_GHLT_3344_MONOMER, MetaCyc_GHLT_977_MONOMER, MetaCyc_GHLT_3764_MONOMER, MetaCyc_GHLT_1216_MONOMER